UDP-N-acetyl-alpha-D-glucosamine biosynthesis in Oceanomicrobium pacificus

Class: Nucleotide-sugar biosynthesis. Proteins placed by automatic annotation (unreviewed entries).

Sub-pathway: UDP-N-acetyl-alpha-D-glucosamine from N-acetyl-alpha-D-glucosamine 1-phosphate
Step 1 of 1: UDP-N-acetylglucosamine diphosphorylase (EC 2.7.7.23); glucosamine-1-phosphate N-acetyltransferase (EC 2.3.1.157). Genes: glmU (GSH16_13830, A0A6B0TPK2)
  N-acetyl-alpha-D-glucosamine 1-phosphate + UTP + H(+) = UDP-N-acetyl-alpha-D-glucosamine + diphosphate [RHEA:13509]
  alpha-D-glucosamine 1-phosphate + acetyl-CoA = N-acetyl-alpha-D-glucosamine 1-phosphate + CoA + H(+) [RHEA:13725]
